Flp/Tad pili in Methylogaea oryzae E10

Genome GCF_019669985.1 (Gammaproteobacteria); 10 of 12 orthologous groups present.

- CpaA, Flp/Tad pilus assembly peptidase CpaA/TadV (COG4960): K5607_RS02960 (WP_221048144.1, 188 aa)
- CpaB, Flp/Tad pilus assembly protein CpaB/RcpC (COG3745): K5607_RS02965 (WP_221048145.1, 264 aa)
- CpaC, Flp/Tad pilus assembly secretin CpaC/RcpA (COG4964): K5607_RS02970 (WP_221048146.1, 469 aa)
- CpaE, Flp/Tad pilus assembly ATPase CpaE/TadZ, contains N-terminal REC/TadZ_N domain (COG4963): K5607_RS02995 (WP_221048148.1, 395 aa)
- CpaF, Flp/Tad pilus assembly ATPase CpaF/TadA (COG4962): K5607_RS03000 (WP_221048149.1, 474 aa)
- Flp, Flp/Tad pilus pilin protein Flp (COG3847): K5607_RS02950 (WP_054772683.1, 62 aa), K5607_RS02955 (WP_221048143.1, 63 aa)
- TadB, Flp/Tad pilus assembly platform protein TadB (COG4965): K5607_RS03005 (WP_221048150.1, 325 aa)
- TadC, Flp/Tad pilus assembly platform protein TadC (COG2064): K5607_RS03010 (WP_221048151.1, 318 aa)
- TadD, Flp/Tad pilus assembly pilotin TadD, contains TPR repeats (COG5010): K5607_RS03015 (WP_162232274.1, 306 aa)
- TadE, Flp/Tad pilus assembly protein TadE/TadG (TadG includes C-terminal von Willebrand factor A (vWFA) domain) (COG4961): K5607_RS02990 (WP_054772692.1, 159 aa)
Not found in this genome: RcpB (COG6008), TadF (COG6007)
